Organism: Candidatus Enterovibrio escicola. Proteins placed by automatic annotation (unreviewed entries).

Sub-pathway: glutaryl-CoA from L-lysine
Step 6 of 6: dihydrolipoyllysine-residue succinyltransferase (EC 2.3.1.61). Genes: BTN49_1585 (A0A2A5T3Q8)
  N(6)-[(R)-dihydrolipoyl]-L-lysyl-[protein] + succinyl-CoA = N(6)-[(R)-S(8)-succinyldihydrolipoyl]-L-lysyl-[protein] + CoA [RHEA:15213]

Pathway: L-lysine degradation via saccharopine pathway (amino-acid degradation) in Candidatus Enterovibrio escicola.
